A KEGG organism pathway
Organism: Chitinophaga sancti (Prokaryotes > Bacteria > Bacteroidota > Chitinophaga)
The steps and any description are KEGG's general ones. This genome's genes are matched to them by orthology.

Reaction sequence 1
(1) L-Valine <=> 3-Methyl-2-oxobutanoic acid. L-Valine + 2-Oxoglutarate <=> 3-Methyl-2-oxobutanoic acid + L-Glutamate (R01214, EC 2.6.1.42). Catalysed by branched-chain amino acid aminotransferase: SIO70_09205, SIO70_10980, SIO70_31670.
(2) 3-Methyl-2-oxobutanoic acid => 2-Dehydropantoate. 5,10-Methylenetetrahydrofolate + 3-Methyl-2-oxobutanoic acid + H2O <=> Tetrahydrofolate + 2-Dehydropantoate (R01226, EC 2.1.2.11). Catalysed by 3-methyl-2-oxobutanoate hydroxymethyltransferase: panB (SIO70_21735).
(3) 2-Dehydropantoate <=> (R)-Pantoate. (R)-Pantoate + NADP+ <=> 2-Dehydropantoate + NADPH + H+ (R02472, EC 1.1.1.169). Catalysed by 2-dehydropantoate 2-reductase: SIO70_22635.
(4) New starting compound: L-Aspartate => beta-Alanine. L-Aspartate <=> beta-Alanine + CO2 (R00489, EC 4.1.1.11). Catalysed by aspartate 1-decarboxylase: panD (SIO70_21715).
(5) (R)-Pantoate + beta-Alanine => Pantothenate. ATP + (R)-Pantoate + beta-Alanine <=> AMP + Diphosphate + Pantothenate (R02473, EC 6.3.2.1). Catalysed by pantoate--beta-alanine ligase: panC (SIO70_21710).

Reaction sequence 2
(1) Pantothenate => D-4'-Phosphopantothenate. ATP + Pantothenate <=> ADP + D-4'-Phosphopantothenate (R03018, EC 2.7.1.33). Catalysed by type I pantothenate kinase: coaA (SIO70_12525).
(2) D-4'-Phosphopantothenate => (R)-4'-Phosphopantothenoyl-L-cysteine. CTP + D-4'-Phosphopantothenate + L-Cysteine <=> CMP + Diphosphate + (R)-4'-Phosphopantothenoyl-L-cysteine (R04231, EC 6.3.2.5). Catalysed by phosphopantothenoylcysteine decarboxylase / phosphopantothenate---cysteine ligase: coaBC (SIO70_31700).
(3) (R)-4'-Phosphopantothenoyl-L-cysteine => Pantetheine 4'-phosphate. (R)-4'-Phosphopantothenoyl-L-cysteine <=> Pantetheine 4'-phosphate + CO2 (R03269, EC 4.1.1.36). Catalysed by phosphopantothenoylcysteine decarboxylase / phosphopantothenate---cysteine ligase: coaBC.
(4) Pantetheine 4'-phosphate <=> Dephospho-CoA. ATP + Pantetheine 4'-phosphate <=> Diphosphate + Dephospho-CoA (R03035, EC 2.7.7.3). Catalysed by pantetheine-phosphate adenylyltransferase: coaD (SIO70_27440).
(5) Dephospho-CoA => CoA. ATP + Dephospho-CoA <=> ADP + CoA (R00130, EC 2.7.1.24). Catalysed by dephospho-CoA kinase: coaE (SIO70_27550).

Reaction sequence 3
(1) Uracil <=> 5,6-Dihydrouracil. 5,6-Dihydrouracil + NAD+ <=> Uracil + NADH + H+ (R00977, EC 1.3.1.1). Catalysed by dihydropyrimidine dehydrogenase (NAD+) subunit PreT: SIO70_13180; dihydropyrimidine dehydrogenase (NAD+) subunit PreA: preA (SIO70_13185).
(2) 5,6-Dihydrouracil => 3-Ureidopropionate. 5,6-Dihydrouracil + H2O <=> 3-Ureidopropionate (R02269, EC 3.5.2.2). Catalysed by dihydropyrimidinase: hydA (SIO70_13170).
(3) 3-Ureidopropionate => beta-Alanine. 3-Ureidopropionate + H2O <=> beta-Alanine + CO2 + Ammonia (R00905, EC 3.5.1.6). Catalysed by beta-ureidopropionase: SIO70_13175.
(4) New starting compound: Thymine => (R)-5,6-Dihydrothymine. (R)-5,6-Dihydrothymine + NAD+ <=> Thymine + NADH + H+ (R11026, EC 1.3.1.1). Catalysed by dihydropyrimidine dehydrogenase (NAD+) subunit PreT: SIO70_13180; dihydropyrimidine dehydrogenase (NAD+) subunit PreA: preA.
(5) (R)-5,6-Dihydrothymine => (R)-3-Ureidoisobutyrate. (R)-5,6-Dihydrothymine + H2O <=> (R)-3-Ureidoisobutyrate (R03055, EC 3.5.2.2). Catalysed by dihydropyrimidinase: hydA.
(6) (R)-3-Ureidoisobutyrate => (R)-3-Amino-2-methylpropanoate. (R)-3-Ureidoisobutyrate + H2O <=> (R)-3-Amino-2-methylpropanoate + CO2 + Ammonia (R04666, EC 3.5.1.6). Catalysed by beta-ureidopropionase: SIO70_13175.

Further reactions
* 3-Aminopropanal => beta-Alanine. 3-Aminopropanal + NAD+ + H2O <=> beta-Alanine + NADH + H+ (R00904, EC 1.2.1.3). Catalysed by aldehyde dehydrogenase (NAD+): SIO70_01210, SIO70_03700.
* CoA + Apo-[acyl-carrier protein] => Acyl-carrier protein + Adenosine 3',5'-bisphosphate. CoA + Apo-[acyl-carrier protein] <=> Adenosine 3',5'-bisphosphate + Acyl-carrier protein (R01625, EC 2.7.8.7, 2.7.8.-). Catalysed by holo-[acyl-carrier protein] synthase: acpS (SIO70_10785); 4'-phosphopantetheinyl transferase: SIO70_18860, SIO70_25780.
* Acyl-carrier protein => Pantetheine 4'-phosphate + Apo-[acyl-carrier protein]. Acyl-carrier protein + H2O <=> Pantetheine 4'-phosphate + Apo-[acyl-carrier protein] (R01623, EC 3.1.4.14). Catalysed by acyl carrier protein phosphodiesterase: SIO70_03885.
* Pyruvate => (S)-2-Acetolactate. (S)-2-Acetolactate + CO2 <=> 2 Pyruvate (R00226, EC 2.2.1.6). Catalysed by acetolactate synthase I/II/III large subunit: ilvB (SIO70_10990); acetolactate synthase I/III small subunit: ilvN (SIO70_10995).
* (S)-2-Acetolactate => (R)-2,3-Dihydroxy-3-methylbutanoate. (R)-2,3-Dihydroxy-3-methylbutanoate + NADP+ <=> (S)-2-Acetolactate + NADPH + H+ (R04439, EC 1.1.1.86). Catalysed by ketol-acid reductoisomerase: ilvC (SIO70_19235).
* (R)-2,3-Dihydroxy-3-methylbutanoate => 3-Methyl-2-oxobutanoic acid. (R)-2,3-Dihydroxy-3-methylbutanoate <=> 3-Methyl-2-oxobutanoic acid + H2O (R04441, EC 4.2.1.9). Catalysed by dihydroxy-acid dehydratase: ilvD (SIO70_10985).
* Pantetheine => Pantetheine 4'-phosphate. ATP + Pantetheine <=> ADP + Pantetheine 4'-phosphate (R02971, EC 2.7.1.33). Catalysed by type I pantothenate kinase: coaA.
* N-((R)-Pantothenoyl)-L-cysteine => (R)-4'-Phosphopantothenoyl-L-cysteine. ATP + N-((R)-Pantothenoyl)-L-cysteine <=> ADP + (R)-4'-Phosphopantothenoyl-L-cysteine (R04391, EC 2.7.1.33). Catalysed by type I pantothenate kinase: coaA.

This pathway is Pantothenate and CoA biosynthesis - Chitinophaga sancti.
KEGG pathway csac00770
Class: Metabolism > Metabolism of cofactors and vitamins

Modules complete in this genome
* Valine/isoleucine biosynthesis, pyruvate => valine / 2-oxobutanoate => isoleucine (M00019)
* Pyrimidine degradation, uracil => beta-alanine, thymine => 3-aminoisobutanoate (M00046)
* Pantothenate biosynthesis, valine/L-aspartate => pantothenate (M00119)
* Coenzyme A biosynthesis, pantothenate => CoA (M00120)
